Tricarboxylic acid cycle in Brucella microti CCM 4915

Class: Carbohydrate metabolism. Proteins placed by automatic annotation (unreviewed entries).

Sub-pathway: isocitrate from oxaloacetate
Step 1 of 2: citrate synthase (unknown stereospecificity) (EC 2.3.3.16); citrate (Si)-synthase (EC 2.3.3.1). Genes: gltA (BMI_I1159, C7LC99)
  oxaloacetate + acetyl-CoA + H2O = citrate + CoA + H(+) [RHEA:16845]
Step 2 of 2: aconitate hydratase (EC 4.2.1.3); 2-methylisocitrate dehydratase (EC 4.2.1.99). Genes: acnA (BMI_I96, C7LFF1)
  citrate = D-threo-isocitrate [RHEA:10336]
  (2S,3R)-3-hydroxybutane-1,2,3-tricarboxylate = 2-methyl-cis-aconitate + H2O [RHEA:17941]

Sub-pathway: succinate from succinyl-CoA (ligase route)
Step 1 of 1: succinate--CoA ligase (ADP-forming) (EC 6.2.1.5); succinate--CoA ligase (GDP-forming) (EC 6.2.1.4). Genes: sucD (BMI_I1947, C7LEF4)
  succinate + ATP + CoA = succinyl-CoA + ADP + phosphate [RHEA:17661]
  GTP + succinate + CoA = succinyl-CoA + GDP + phosphate [RHEA:22120]
Step 1 of 1: succinate--CoA ligase (ADP-forming) (EC 6.2.1.5); succinate--CoA ligase (GDP-forming) (EC 6.2.1.4); malate--CoA ligase (EC 6.2.1.9). Genes: sucC (BMI_I1948, C7LEF5)
  succinate + ATP + CoA = succinyl-CoA + ADP + phosphate [RHEA:17661]
  GTP + succinate + CoA = succinyl-CoA + GDP + phosphate [RHEA:22120]
  (S)-malate + ATP + CoA = (S)-malyl-CoA + ADP + phosphate [RHEA:26193]

Sub-pathway: fumarate from succinate (eukaryal route)
Step 1 of 1: succinate dehydrogenase (EC 1.3.5.1). Genes: sdhB (BMI_I1923, C7LED0), sdhA (BMI_I1924, C7LED1)
  a quinone + succinate = fumarate + a quinol [RHEA:40523]

Sub-pathway: (S)-malate from fumarate
Step 1 of 1: fumarate hydratase (EC 4.2.1.2). Genes: fumC (BMI_II189, C7LH37)
  (S)-malate = fumarate + H2O [RHEA:12460]

Not placed at a step:
Other members. Genes: sdhD (BMI_I1925, C7LED2)
